# Pyruvate metabolism - Intestinibaculum porci
KEGG pathway ebm00620
Organism: Intestinibaculum porci (Prokaryotes > Bacteria > other Bacillota > Intestinibaculum)
Genes are placed on KEGG's reference pathway by orthology. The organism may not use every step.
Only part of this genome's gene assignments is listed here.
Class: Metabolism > Carbohydrate metabolism

[Phosphate acetyltransferase-acetate kinase pathway, acetyl-CoA => acetate (module M00579, complete in this genome)]
(1) Acetyl-CoA <=> Acetyl phosphate. Acetyl-CoA + Orthophosphate <=> CoA + Acetyl phosphate (R00230, EC 2.3.1.8). Catalysed by putative phosphotransacetylase: pduL (SG0102_24350).
(2) Acetyl phosphate <=> Acetate. ATP + Acetate <=> ADP + Acetyl phosphate (R00315, EC 2.7.2.1). Catalysed by acetate kinase: ackA_1 (SG0102_09460), ackA_2 (SG0102_10060).

[Further reactions]
- Pyruvate <=> Acetyl-CoA. 2 Reduced ferredoxin + Acetyl-CoA + CO2 + 2 H+ <=> 2 Oxidized ferredoxin + Pyruvate + CoA (R01196, EC 1.2.7.1). Catalysed by pyruvate-ferredoxin/flavodoxin oxidoreductase: SG0102_20800.
- Pyruvate <=> Acetyl-CoA. Pyruvate + CoA + Oxidized flavodoxin <=> Acetyl-CoA + CO2 + Reduced flavodoxin (R10866, EC 1.2.8.1). Catalysed by pyruvate-ferredoxin/flavodoxin oxidoreductase: SG0102_20800.
- Pyruvate <=> Phosphoenolpyruvate. ATP + Pyruvate + Orthophosphate <=> AMP + Phosphoenolpyruvate + Diphosphate (R00206, EC 2.7.9.1). Catalysed by pyruvate, orthophosphate dikinase: ppdK (SG0102_18460).
- Phosphoenolpyruvate => Pyruvate. ATP + Pyruvate <=> ADP + Phosphoenolpyruvate (R00200, EC 2.7.1.40). Catalysed by pyruvate kinase: pyk (SG0102_12020).
- Acetyl phosphate => Acetate. Acetyl phosphate + H2O <=> Acetate + Orthophosphate (R00317, EC 3.6.1.7). Catalysed by acylphosphatase: acyP (SG0102_07980).
- Acetyl-CoA + Formate <=> Pyruvate. Acetyl-CoA + Formate <=> CoA + Pyruvate (R00212, EC 2.3.1.54). Catalysed by formate C-acetyltransferase: pflB (SG0102_07630).
- (S)-Malate <=> Pyruvate. (S)-Malate + NAD+ <=> Pyruvate + CO2 + NADH + H+ (R00214, EC 1.1.1.38). Catalysed by malate dehydrogenase (oxaloacetate-decarboxylating): SG0102_13840.
- Acetyl-CoA => Malonyl-CoA. ATP + Acetyl-CoA + HCO3- <=> ADP + Orthophosphate + Malonyl-CoA (R00742, EC 6.4.1.2). Catalysed by acetyl-CoA carboxylase, biotin carboxylase subunit: accC (SG0102_01450); acetyl-CoA carboxylase carboxyl transferase subunit alpha: accA (SG0102_01470); acetyl-CoA carboxylase carboxyl transferase subunit beta: accD (SG0102_01460).
- Acetyl-CoA => alpha-Isopropylmalate. alpha-Isopropylmalate + CoA <=> Acetyl-CoA + 3-Methyl-2-oxobutanoic acid + H2O (R01213, EC 2.3.3.13). Catalysed by 2-isopropylmalate synthase: leuA (SG0102_05610).
- (R)-Lactate <=> Pyruvate. (R)-Lactate + NAD+ <=> Pyruvate + NADH + H+ (R00704, EC 1.1.1.28). Catalysed by D-lactate dehydrogenase: SG0102_13240.
- Oxaloacetate <=> Phosphoenolpyruvate. ATP + Oxaloacetate <=> ADP + Phosphoenolpyruvate + CO2 (R00341, EC 4.1.1.49). Catalysed by phosphoenolpyruvate carboxykinase (ATP): pckA (SG0102_04960).
- Phosphoenolpyruvate => Pyruvate. Nucleoside triphosphate + Pyruvate <=> NDP + Phosphoenolpyruvate (R02320, EC 2.7.1.40). Catalysed by pyruvate kinase: pyk.
- (S)-Malate <=> Fumarate. (S)-Malate <=> Fumarate + H2O (R01082, EC 4.2.1.2). Catalysed by fumarate hydratase subunit alpha: SG0102_24410; fumarate hydratase subunit beta: SG0102_24400.
- (S)-Lactate <=> Pyruvate. (S)-Lactate + NAD+ <=> Pyruvate + NADH + H+ (R00703, EC 1.1.1.27). Catalysed by L-lactate dehydrogenase: ldh3 (SG0102_27760).
- Acetaldehyde <=> Acetyl-CoA. Acetaldehyde + CoA + NAD+ <=> Acetyl-CoA + NADH + H+ (R00228, EC 1.2.1.10). Catalysed by acetaldehyde dehydrogenase / alcohol dehydrogenase: adhE (SG0102_06660).
- Acetaldehyde <=> Acetate. Acetaldehyde + NAD+ + H2O <=> Acetate + NADH + H+ (R00710, EC 1.2.1.3). Catalysed by aldehyde dehydrogenase (NAD+): SG0102_19720, aldH (SG0102_29590).
- Ethanol <=> Acetaldehyde. Ethanol + NAD+ <=> Acetaldehyde + NADH + H+ (R00754, EC 1.1.1.1). Catalysed by acetaldehyde dehydrogenase / alcohol dehydrogenase: adhE.
- (R)-S-Lactoylglutathione => (R)-Lactate. (R)-S-Lactoylglutathione + H2O <=> Glutathione + (R)-Lactate (R01736, EC 3.1.2.6). Catalysed by hydroxyacylglutathione hydrolase: gloB (SG0102_15830).
- (R)-S-Lactoylglutathione <=> Methylglyoxal. (R)-S-Lactoylglutathione <=> Glutathione + Methylglyoxal (R02530, EC 4.4.1.5). Catalysed by lactoylglutathione lyase: SG0102_12990, SG0102_27270.

[Modules complete in this genome]
- Phosphate acetyltransferase-acetate kinase pathway, acetyl-CoA => acetate (M00579)
- Pyruvate oxidation, pyruvate => acetyl-CoA (M00307)
